# DNA damage response > base excision repair (BER) > apurinic/apyrimidinic (AP) endonuclease activities

Organism: Glycine max
Source: MapMan bin assignment (PLAZA 5.0)

DNA damage response > base excision repair (BER) > apurinic/apyrimidinic (AP) endonuclease activities > AP-endonuclease (APE1) (1):
- LOC100817167 (DNA-(apurinic or apyrimidinic site) endonuclease)

DNA damage response > base excision repair (BER) > apurinic/apyrimidinic (AP) endonuclease activities > AP-endonuclease (APE2) (2):
LOC100781120 LOC100811022

DNA damage response > base excision repair (BER) > apurinic/apyrimidinic (AP) endonuclease activities > AP-endonuclease (ARP) (1):
LOC100776653

Identifier: 14.5.10
Parent bin: DNA damage response > base excision repair (BER)
Child terms with annotated genes: DNA damage response > base excision repair (BER) > apurinic/apyrimidinic (AP) endonuclease activities > AP-endonuclease (APE1) (1); DNA damage response > base excision repair (BER) > apurinic/apyrimidinic (AP) endonuclease activities > AP-endonuclease (APE2) (2); DNA damage response > base excision repair (BER) > apurinic/apyrimidinic (AP) endonuclease activities > AP-endonuclease (ARP) (1)
